A KEGG organism pathway
Organism: Caproicibacter fermentans (Prokaryotes > Bacteria > Clostridia > Caproicibacter)
Derived from the reference map by orthology, which does not show that the pathway is active here.

Reaction sequence 1:
Step 1: Pyruvate => (S)-2-Acetolactate. (S)-2-Acetolactate + CO2 <=> 2 Pyruvate (R00226, EC 2.2.1.6). Catalysed by acetolactate synthase I/II/III large subunit: HCR03_07280, ilvB (HCR03_10570), ilvB (HCR03_11965); acetolactate synthase I/III small subunit: ilvN (HCR03_11970).
Step 2: (S)-2-Acetolactate <=> 3-Hydroxy-3-methyl-2-oxobutanoic acid (R05071, EC 1.1.1.86). Catalysed by ketol-acid reductoisomerase: ilvC (HCR03_11975).
Step 3: 3-Hydroxy-3-methyl-2-oxobutanoic acid <=> (R)-2,3-Dihydroxy-3-methylbutanoate. (R)-2,3-Dihydroxy-3-methylbutanoate + NADP+ <=> 3-Hydroxy-3-methyl-2-oxobutanoic acid + NADPH + H+ (R04440, EC 1.1.1.86). Catalysed by ketol-acid reductoisomerase: ilvC.
  Alternative to steps 2-3: (S)-2-Acetolactate => (R)-2,3-Dihydroxy-3-methylbutanoate. (R)-2,3-Dihydroxy-3-methylbutanoate + NADP+ <=> (S)-2-Acetolactate + NADPH + H+ (R04439, EC 1.1.1.86). Catalysed by ketol-acid reductoisomerase: ilvC.
Step 4: (R)-2,3-Dihydroxy-3-methylbutanoate => 3-Methyl-2-oxobutanoic acid. (R)-2,3-Dihydroxy-3-methylbutanoate <=> 3-Methyl-2-oxobutanoic acid + H2O (R04441, EC 4.2.1.9). Catalysed by dihydroxy-acid dehydratase: ilvD (HCR03_03060), ilvD (HCR03_17125).
Step 5: 3-Methyl-2-oxobutanoic acid => L-Valine. L-Valine + 2-Oxoglutarate <=> 3-Methyl-2-oxobutanoic acid + L-Glutamate (R01214, EC 2.6.1.42). Catalysed by branched-chain amino acid aminotransferase: HCR03_07130.
Step 6: New starting compound: 2-Oxobutanoate => (S)-2-Aceto-2-hydroxybutanoate. Pyruvate + 2-Oxobutanoate <=> (S)-2-Aceto-2-hydroxybutanoate + CO2 (R08648, EC 2.2.1.6). Catalysed by acetolactate synthase I/II/III large subunit: HCR03_07280, ilvB; acetolactate synthase I/III small subunit: ilvN.
Step 7: (S)-2-Aceto-2-hydroxybutanoate <=> (R)-3-Hydroxy-3-methyl-2-oxopentanoate (R05069, EC 1.1.1.86). Catalysed by ketol-acid reductoisomerase: ilvC.
Step 8: (R)-3-Hydroxy-3-methyl-2-oxopentanoate <=> (R)-2,3-Dihydroxy-3-methylpentanoate. (R)-2,3-Dihydroxy-3-methylpentanoate + NADP+ <=> (R)-3-Hydroxy-3-methyl-2-oxopentanoate + NADPH + H+ (R05068, EC 1.1.1.86). Catalysed by ketol-acid reductoisomerase: ilvC.
Step 9: (R)-2,3-Dihydroxy-3-methylpentanoate => (S)-3-Methyl-2-oxopentanoic acid. (R)-2,3-Dihydroxy-3-methylpentanoate <=> (S)-3-Methyl-2-oxopentanoic acid + H2O (R05070, EC 4.2.1.9). Catalysed by dihydroxy-acid dehydratase: ilvD.
Step 10: (S)-3-Methyl-2-oxopentanoic acid => L-Isoleucine. L-Isoleucine + 2-Oxoglutarate <=> (S)-3-Methyl-2-oxopentanoic acid + L-Glutamate (R02199, EC 2.6.1.42). Catalysed by branched-chain amino acid aminotransferase: HCR03_07130.

Reaction sequence 2:
Step 1: 3-Methyl-2-oxobutanoic acid + Acetyl-CoA => alpha-Isopropylmalate. alpha-Isopropylmalate + CoA <=> Acetyl-CoA + 3-Methyl-2-oxobutanoic acid + H2O (R01213, EC 2.3.3.13). Catalysed by 2-isopropylmalate synthase: HCR03_05200.
Step 2: alpha-Isopropylmalate <=> (2R,3S)-3-Isopropylmalate. alpha-Isopropylmalate <=> 2-Isopropylmaleate + H2O (R03968, EC 4.2.1.33). Catalysed by 3-isopropylmalate/(R)-2-methylmalate dehydratase large subunit: leuC (HCR03_05195), HCR03_12955; 3-isopropylmalate/(R)-2-methylmalate dehydratase small subunit: leuD (HCR03_05190), HCR03_12960. Then: (2R,3S)-3-Isopropylmalate <=> 2-Isopropylmaleate + H2O (R04001, EC 4.2.1.33). Catalysed by 3-isopropylmalate/(R)-2-methylmalate dehydratase large subunit: leuC, HCR03_12955; 3-isopropylmalate/(R)-2-methylmalate dehydratase small subunit: leuD, HCR03_12960.
Step 3: (2R,3S)-3-Isopropylmalate => 4-Methyl-2-oxopentanoate. (2R,3S)-3-Isopropylmalate + NAD+ <=> (2S)-2-Isopropyl-3-oxosuccinate + NADH + H+ (R04426, EC 1.1.1.85). Catalysed by 3-isopropylmalate dehydrogenase: leuB (HCR03_05185). Then: 4-Methyl-2-oxopentanoate + CO2 <=> (2S)-2-Isopropyl-3-oxosuccinate (R01652). Non-enzymatic.

Reaction sequence 3 (genes listed for only part of it):
Step 1: Pyruvate => (R)-2-Methylmalate. Reaction R07399. No gene is listed for this step.
Step 2: (R)-2-Methylmalate => 2-Methylmaleate. (R)-2-Methylmalate <=> 2-Methylmaleate + H2O (R03896, EC 4.2.1.35). Catalysed by 3-isopropylmalate/(R)-2-methylmalate dehydratase large subunit: leuC, HCR03_12955; 3-isopropylmalate/(R)-2-methylmalate dehydratase small subunit: leuD, HCR03_12960.
Step 3: 2-Methylmaleate => D-erythro-3-Methylmalate. 2-Methylmaleate + H2O <=> D-erythro-3-Methylmalate (R03898, EC 4.2.1.35). Catalysed by 3-isopropylmalate/(R)-2-methylmalate dehydratase large subunit: leuC, HCR03_12955; 3-isopropylmalate/(R)-2-methylmalate dehydratase small subunit: leuD, HCR03_12960.
Step 4: D-erythro-3-Methylmalate => 2-Oxobutanoate. 2-Oxobutanoate + CO2 + NADH + H+ <=> D-erythro-3-Methylmalate + NAD+ (R00994, EC 1.1.1.85). Catalysed by 3-isopropylmalate dehydrogenase: leuB.

Further reactions:
  L-Threonine => 2-Oxobutanoate. L-Threonine <=> 2-Oxobutanoate + Ammonia (R00996, EC 4.3.1.19). Catalysed by threonine dehydratase: HCR03_10565.
  L-Leucine <=> 4-Methyl-2-oxopentanoate. L-Leucine + 2-Oxoglutarate <=> 4-Methyl-2-oxopentanoate + L-Glutamate (R01090, EC 2.6.1.42). Catalysed by branched-chain amino acid aminotransferase: HCR03_07130.

The pathway described above: Valine, leucine and isoleucine biosynthesis - Caproicibacter fermentans
KEGG pathway cfem00290
Class: Metabolism > Amino acid metabolism

Modules complete in this genome:
  Valine/isoleucine biosynthesis, pyruvate => valine / 2-oxobutanoate => isoleucine (M00019)
  Isoleucine biosynthesis, threonine => 2-oxobutanoate => isoleucine (M00570)
  Leucine biosynthesis, 2-oxoisovalerate => 2-oxoisocaproate (M00432)
